# Degradation of flavonoids - Weissella cibaria
KEGG pathway wcb00946
Organism: Weissella cibaria (Prokaryotes > Bacteria > Bacilli > Weissella)
Projected from a reference pathway through KEGG orthologs, so not all of it need apply to this organism.
Class: Metabolism > Biosynthesis of other secondary metabolites

Flavonoids are polyphenolic compounds with the C6-C3-C6 skeleton structure. Natural flavonoids, including their O-glycoside and C-glycoside forms, are synthesized as plant secondary metabolites and thus ubiquitously found in foods of plant origin. Because of the potential health benefits of dietary flavonoids, there has been much interest in characterizing the involvement of gut microbiome and identifying key metabolites and their interactions. For example, equol metabolized from soy products is known to have estrogenic activity.

## Reactions
* Daidzin => Daidzein. Daidzin + H2O <=> Daidzein + beta-D-Glucose (R13051, EC 3.2.1.21). Catalysed by beta-glucosidase: AO080_00910.
* Genistin => Genistein. Genistin + H2O <=> Genistein + beta-D-Glucose (R13052, EC 3.2.1.21). Catalysed by beta-glucosidase: AO080_00910.
* Isoquercitrin => Quercetin. Isoquercitrin + H2O <=> Quercetin + beta-D-Glucose (R13065, EC 3.2.1.21). Catalysed by beta-glucosidase: AO080_00910.
* Naringenin 7-O-beta-D-glucoside => Naringenin. Naringenin 7-O-beta-D-glucoside + H2O <=> Naringenin + beta-D-Glucose (R13081, EC 3.2.1.21). Catalysed by beta-glucosidase: AO080_00910.
